A KEGG organism pathway
Organism: Shewanella psychrophila (Prokaryotes > Bacteria > other Gammaproteobacteria > Shewanella)
The steps and any description are KEGG's general ones. This genome's genes are matched to them by orthology.

Genes
Sps_01253: D-alanine--D-alanine ligase [K01921; EC 6.3.2.4]
Sps_05173: alanine racemase [K01775; EC 5.1.1.1]
Sps_03276: UDP-N-acetylmuramoyl-tripeptide--D-alanyl-D-alanine ligase [K01929; EC 6.3.2.10]
Sps_03275: Phospho-N-acetylmuramoyl-pentapeptide-transferase [K01000; EC 2.7.8.13]
Sps_03272: UDP-N-acetylglucosamine-N-acetylmuramylpentapeptide N-acetylglucosamine transferase [K02563; EC 2.4.1.227]

This pathway is Vancomycin resistance - Shewanella psychrophila.
KEGG pathway spsw01502
Class: Human Diseases > Drug resistance: antimicrobial
